Organism: Roseateles aquatilis. Proteins placed by automatic annotation (unreviewed entries).

Sub-pathway: L-ornithine and urea from L-arginine
Step 1 of 1: arginase (EC 3.5.3.1). Genes: rocF (CDN99_03460, A0A246JLK9)
  L-arginine + H2O = urea + L-ornithine [RHEA:20569]

Pathway: urea cycle (nitrogen metabolism) in Roseateles aquatilis.
